Organism: Tritonibacter multivorans. Proteins placed by automatic annotation (unreviewed entries).

Member: preQ1 synthase (EC 1.7.1.13). Genes: queF (TRM7557_02543, A0A0P1GDF3)
  7-aminomethyl-7-carbaguanine + 2 NADP(+) = 7-cyano-7-carbaguanine + 2 NADPH + 3 H(+) [RHEA:13409]
Member: tRNA-guanosine(34) preQ1 transglycosylase (EC 2.4.2.29). Genes: tgt (TRM7557_02976, A0A0N7M0I5)
  7-aminomethyl-7-carbaguanine + guanosine(34) in tRNA = 7-aminomethyl-7-carbaguanosine(34) in tRNA + guanine [RHEA:24104]
Member: S-adenosylmethionine:tRNA ribosyltransferase-isomerase (EC 2.4.99.17). Genes: queA (TRM7557_03544, A0A0P1GZ45)
  7-aminomethyl-7-carbaguanosine(34) in tRNA + S-adenosyl-L-methionine = epoxyqueuosine(34) in tRNA + adenine + L-methionine + 2 H(+) [RHEA:32155]
Member: epoxyqueuosine reductase (EC 1.17.99.6). Genes: queG (TRM7557_02406, A0A0P1GVG7)
  epoxyqueuosine(34) in tRNA + AH2 = queuosine(34) in tRNA + A + H2O [RHEA:32159]

Pathway: tRNA-queuosine biosynthesis (trna modification) in Tritonibacter multivorans.
